Phospholipid metabolism in Ectopseudomonas chengduensis

Class: Lipid metabolism. Proteins placed by automatic annotation (unreviewed entries).

Member: acyl phosphate:glycerol-3-phosphate acyltransferase (EC 2.3.1.275). Genes: plsY (SAMN05216576_12151, A0A1G6VXY8)
  an acyl phosphate + sn-glycerol 3-phosphate = a 1-acyl-sn-glycero-3-phosphate + phosphate [RHEA:34075]
Member: phosphate acyltransferase (EC 2.3.1.274). Genes: plsX (SAMN05216576_114123, A0A1G6TVI4)
  a fatty acyl-[ACP] + phosphate = an acyl phosphate + holo-[ACP] [RHEA:42292]
